XMP biosynthesis via de novo pathway in Methyloglobulus morosus KoM1

Class: Purine metabolism. Proteins placed by automatic annotation (unreviewed entries).

Sub-pathway: XMP from IMP
Step 1 of 1: IMP dehydrogenase (EC 1.1.1.205). Genes: guaB (MGMO_83c00160, V5C5E1)
  IMP + NAD(+) + H2O = XMP + NADH + H(+) [RHEA:11708]
